Organism: Dyadobacter fermentans DSM 18053, genome GCF_000023125.1 (Bacteroidota); 4 of 12 orthologous groups of one pathway present.

- RlmK, 23S rRNA G2069 N7-methylase RlmK or C1962 C5-methylase RlmI (COG1092; EC 2.1.1.264): DFER_RS06015 (WP_015810722.1, 295 aa)
- RlmL, 23S rRNA G2445 N2-methylase RlmL (COG0116; EC 2.1.1.173): DFER_RS01980 (WP_012780018.1, 387 aa)
- RlmN, 23S rRNA A2503 and tRNA A37 adenine C2-methylase RlmN (COG0820; EC 2.1.1.192): DFER_RS23560 (WP_015814173.1, 350 aa)
- RluA, 23S rRNA- or tRNA-specific pseudouridine synthase RluA (COG0564; EC 5.4.99.28;EC 5.4.99.29): DFER_RS00375 (WP_012779695.1, 228 aa), DFER_RS12730 (WP_015812045.1, 343 aa), DFER_RS18665 (WP_041736523.1, 240 aa), DFER_RS18750 (WP_015813224.1, 243 aa)
Not found in this genome: RlmE (COG0293), RlmF (COG3129), RlmH (COG1576), RlmJ (COG2961), RlmM (COG2933), RlhA (COG0826), MrnC (COG1939), YhaM (COG3481)

Pathway or system: 23S rRNA modification.
